A KEGG organism pathway
Organism: Nautilia sp. PV-1 (Prokaryotes > Bacteria > Campylobacterota > Nautilia)
Genes are placed on KEGG's reference pathway by orthology. The organism may not use every step.

Reactions:
* UDP-N-acetyl-alpha-D-glucosamine => UDP-N-acetyl-3-(1-carboxyvinyl)-D-glucosamine. Phosphoenolpyruvate + UDP-N-acetyl-alpha-D-glucosamine <=> UDP-N-acetyl-3-(1-carboxyvinyl)-D-glucosamine + Orthophosphate (R00660, EC 2.5.1.7). Catalysed by UDP-N-acetylglucosamine 1-carboxyvinyltransferase: murA (C3L23_04665).
* UDP-N-acetyl-3-(1-carboxyvinyl)-D-glucosamine => UDP-N-acetylmuramate. UDP-N-acetylmuramate + NAD+ <=> UDP-N-acetyl-3-(1-carboxyvinyl)-D-glucosamine + NADH + H+ (R03191, EC 1.3.1.98). Catalysed by UDP-N-acetylmuramate dehydrogenase: C3L23_01385.
* UDP-N-acetylmuramate => UDP-N-acetylmuramoyl-L-alanine. ATP + UDP-N-acetylmuramate + L-Alanine <=> ADP + Orthophosphate + UDP-N-acetylmuramoyl-L-alanine (R03193, EC 6.3.2.8). Catalysed by UDP-N-acetylmuramate--alanine ligase: C3L23_04445.
* UDP-N-acetylmuramoyl-L-alanine => UDP-N-acetylmuramoyl-L-alanyl-D-glutamate. ATP + UDP-N-acetylmuramoyl-L-alanine + D-Glutamate <=> ADP + Orthophosphate + UDP-N-acetylmuramoyl-L-alanyl-D-glutamate (R02783, EC 6.3.2.9). Catalysed by UDP-N-acetylmuramoylalanine--D-glutamate ligase: C3L23_01475.
* UDP-N-acetylmuramoyl-L-alanyl-gamma-D-glutamyl-L-lysine + D-Alanyl-D-alanine => UDPMurNAc(oyl-L-Ala-D-gamma-Glu-L-Lys-D-Ala-D-Ala). ATP + UDP-N-acetylmuramoyl-L-alanyl-gamma-D-glutamyl-L-lysine + D-Alanyl-D-alanine <=> ADP + Orthophosphate + UDPMurNAc(oyl-L-Ala-D-gamma-Glu-L-Lys-D-Ala-D-Ala) (R04573, EC 6.3.2.10). Catalysed by UDP-N-acetylmuramoyl-tripeptide--D-alanyl-D-alanine ligase: C3L23_04880.
* UDPMurNAc(oyl-L-Ala-D-gamma-Glu-L-Lys-D-Ala-D-Ala) + di-trans,poly-cis-Undecaprenyl phosphate => MurAc(oyl-L-Ala-D-gamma-Glu-L-Lys-D-Ala-D-Ala)-diphospho-undecaprenol. UDPMurNAc(oyl-L-Ala-D-gamma-Glu-L-Lys-D-Ala-D-Ala) + di-trans,poly-cis-Undecaprenyl phosphate <=> UMP + MurAc(oyl-L-Ala-D-gamma-Glu-L-Lys-D-Ala-D-Ala)-diphospho-undecaprenol (R05629, EC 2.7.8.13). Catalysed by phospho-N-acetylmuramoyl-pentapeptide-transferase: C3L23_01485.
* UDP-N-acetylmuramoyl-L-alanyl-D-glutamate => UDP-N-acetylmuramoyl-L-alanyl-gamma-D-glutamyl-meso-2,6-diaminopimelate. ATP + UDP-N-acetylmuramoyl-L-alanyl-D-glutamate + meso-2,6-Diaminoheptanedioate <=> ADP + Orthophosphate + UDP-N-acetylmuramoyl-L-alanyl-gamma-D-glutamyl-meso-2,6-diaminopimelate (R02788, EC 6.3.2.13). Catalysed by UDP-N-acetylmuramoyl-L-alanyl-D-glutamate--2,6-diaminopimelate ligase: C3L23_08730.
* UDP-N-acetylmuramoyl-L-alanyl-gamma-D-glutamyl-meso-2,6-diaminopimelate + D-Alanyl-D-alanine => UDP-N-acetylmuramoyl-L-alanyl-D-glutamyl-6-carboxy-L-lysyl-D-alanyl-D-alanine. ATP + UDP-N-acetylmuramoyl-L-alanyl-gamma-D-glutamyl-meso-2,6-diaminopimelate + D-Alanyl-D-alanine <=> ADP + Orthophosphate + UDP-N-acetylmuramoyl-L-alanyl-D-glutamyl-6-carboxy-L-lysyl-D-alanyl-D-alanine (R04617, EC 6.3.2.10). Catalysed by UDP-N-acetylmuramoyl-tripeptide--D-alanyl-D-alanine ligase: C3L23_04880.
* UDP-N-acetylmuramoyl-L-alanyl-D-glutamyl-6-carboxy-L-lysyl-D-alanyl-D-alanine + di-trans,poly-cis-Undecaprenyl phosphate => Undecaprenyl-diphospho-N-acetylmuramoyl-L-alanyl-D-glutamyl-meso-2,6-diaminopimeloyl-D-alanyl-D-alanine. UDP-N-acetylmuramoyl-L-alanyl-D-glutamyl-6-carboxy-L-lysyl-D-alanyl-D-alanine + di-trans,poly-cis-Undecaprenyl phosphate <=> UMP + Undecaprenyl-diphospho-N-acetylmuramoyl-L-alanyl-D-glutamyl-meso-2,6-diaminopimeloyl-D-alanyl-D-alanine (R05630, EC 2.7.8.13). Catalysed by phospho-N-acetylmuramoyl-pentapeptide-transferase: C3L23_01485.
* UDP-N-acetyl-3-(1-carboxyvinyl)-D-glucosamine => UDP-N-acetylmuramate. UDP-N-acetylmuramate + NADP+ <=> UDP-N-acetyl-3-(1-carboxyvinyl)-D-glucosamine + NADPH + H+ (R03192, EC 1.3.1.98). Catalysed by UDP-N-acetylmuramate dehydrogenase: C3L23_01385.
* D-Alanine <=> D-Alanyl-D-alanine. ATP + 2 D-Alanine <=> ADP + Orthophosphate + D-Alanyl-D-alanine (R01150, EC 6.3.2.4). Catalysed by D-alanine-D-alanine ligase: C3L23_04890.
* trans,trans-Farnesyl diphosphate => di-trans,poly-cis-Undecaprenyl diphosphate. trans,trans-Farnesyl diphosphate + 8 Isopentenyl diphosphate <=> di-trans,poly-cis-Undecaprenyl diphosphate + 8 Diphosphate (R06447, EC 2.5.1.31). Catalysed by undecaprenyl diphosphate synthase: uppS (C3L23_05970).
* di-trans,poly-cis-Undecaprenyl diphosphate => di-trans,poly-cis-Undecaprenyl phosphate. di-trans,poly-cis-Undecaprenyl diphosphate + H2O <=> di-trans,poly-cis-Undecaprenyl phosphate + Orthophosphate (R05627, EC 3.6.1.27). Catalysed by undecaprenyl-diphosphatase: C3L23_00755.

Other genes on the map:
* C3L23_00625: penicillin-binding protein [K05366; EC 2.4.99.28, 3.4.16.4]
* mrdA (C3L23_06285): penicillin-binding protein 2 [K05515; EC 3.4.16.4]
* C3L23_08795: penicillin-binding protein 2 [K03587; EC 3.4.16.4]

This pathway is Peptidoglycan biosynthesis - Nautilia sp. PV-1.
KEGG pathway nap00550
Class: Metabolism > Glycan biosynthesis and metabolism
